MapMan bin: External stimuli response > carbon dioxide > sensing and signalling
Species: Daucus carota
Database: MapMan bin assignment (PLAZA 5.0)
Identifier: 26.2.1
Parent bin: External stimuli response > carbon dioxide
Child terms with annotated genes: External stimuli response > carbon dioxide > sensing and signalling > signal transducer kinase (HT1) (2); External stimuli response > carbon dioxide > sensing and signalling > signal transducer kinase (OST1) (2); External stimuli response > carbon dioxide > sensing and signalling > signal transducer kinase (CBC) (2)

External stimuli response > carbon dioxide > sensing and signalling > signal transducer kinase (HT1) (2):
DCAR_002214 DCAR_004871

External stimuli response > carbon dioxide > sensing and signalling > signal transducer kinase (OST1) (2):
DCAR_001618, DCAR_029015

External stimuli response > carbon dioxide > sensing and signalling > signal transducer kinase (CBC) (2):
DCAR_031311 DCAR_021680
